One subsystem of AGORA2 Photorhabdus luminescens H1 H1 C1, a genome-scale metabolic model of Photorhabdus luminescens H1 H1 C1, version 2.01: 3 reactions and 3 genes.
Reactions are grouped by the subsystem they have in other AGORA2 strains.

1. Superoxide Dismutase, EC 1.15.1.1
   2 H+ + 2 superoxide -> Hydrogen peroxide + O2  (cytoplasm)
   Genes: C6H66_RS15130

2. hydrogen peroxide reductase (thioredoxin), EC 1.11.1.7
   Hydrogen peroxide + Reduced thioredoxin -> 2 H2O + Oxidized thioredoxin  (cytoplasm)
   Genes: C6H66_RS04645

3. Hydrogen-Peroxide:Hydrogen-Peroxide Oxidoreductase Ec:1.11.1.6
   2 Hydrogen peroxide -> 2 H2O + O2  (cytoplasm)
   Genes: C6H66_RS08850

Genes: C6H66_RS15130, C6H66_RS04645, C6H66_RS08850

Subsystem: ROS detoxification